L-proline biosynthesis in Tolypothrix tenuis PCC 7101

Class: Amino-acid biosynthesis. Proteins placed by automatic annotation (unreviewed entries).

Sub-pathway: L-glutamate 5-semialdehyde from L-glutamate
Step 1 of 2: glutamate 5-kinase (EC 2.7.2.11). Genes: proB (NIES37_42240, A0A1Z4N3H7)
  L-glutamate + ATP = L-glutamyl 5-phosphate + ADP [RHEA:14877]
Step 2 of 2: glutamate-5-semialdehyde dehydrogenase (EC 1.2.1.41). Genes: proA (NIES37_04700, A0A1Z4MSV2), proA (NIES37_47140, A0A1Z4N4S3)
  L-glutamate 5-semialdehyde + phosphate + NADP(+) = L-glutamyl 5-phosphate + NADPH + H(+) [RHEA:19541]

Sub-pathway: L-proline from L-glutamate 5-semialdehyde
Step 1 of 1: pyrroline-5-carboxylate reductase (EC 1.5.1.2). Genes: proC (NIES37_48010, A0A1Z4N549)
  L-proline + NAD(+) = (S)-1-pyrroline-5-carboxylate + NADH + 2 H(+) [RHEA:14105]
  L-proline + NADP(+) = (S)-1-pyrroline-5-carboxylate + NADPH + 2 H(+) [RHEA:14109]
